AMP biosynthesis via salvage pathway in Rostratula benghalensis

Class: Purine metabolism. Proteins placed by automatic annotation (unreviewed entries).

Sub-pathway: AMP from adenine
Step 1 of 1: adenine phosphoribosyltransferase (EC 2.4.2.7). Genes: Aprt (ROSBEN_R02006, A0A7L0DAL4)
  AMP + diphosphate = 5-phospho-alpha-D-ribose 1-diphosphate + adenine [RHEA:16609]

Sub-pathway: AMP from adenosine
Step 1 of 1: adenosine kinase (EC 2.7.1.20). Genes: Adk (ROSBEN_R08116, A0A7L0D9X7)
  adenosine + ATP = AMP + ADP + H(+) [RHEA:20824]
